Malonyl-CoA biosynthesis in Fusobacterium gonidiaformans 3-1-5R

Class: Lipid metabolism. Proteins placed by automatic annotation (unreviewed entries).

Sub-pathway: malonyl-CoA from acetyl-CoA
Step 1 of 1: biotin carboxylase (EC 6.3.4.14). Genes: accC (FSBG_00835, E5BE62)
  N(6)-biotinyl-L-lysyl-[protein] + hydrogencarbonate + ATP = N(6)-carboxybiotinyl-L-lysyl-[protein] + ADP + phosphate + H(+) [RHEA:13501]
Step 1 of 1: acetyl-CoA carboxytransferase (EC 2.1.3.15). Genes: accA (FSBG_01307, E5BH37), accD (FSBG_01308, E5BH38)
  N(6)-carboxybiotinyl-L-lysyl-[protein] + acetyl-CoA = N(6)-biotinyl-L-lysyl-[protein] + malonyl-CoA [RHEA:54728]
